Organism: Acidocella aromatica. Proteins placed by automatic annotation (unreviewed entries).

Member: 4-hydroxybenzoate polyprenyltransferase (EC 2.5.1.39). Genes: ubiA (HNP71_000329, A0A840VFW1)
  all-trans-octaprenyl diphosphate + 4-hydroxybenzoate = 4-hydroxy-3-(all-trans-octaprenyl)benzoate + diphosphate [RHEA:27782]
Member: 2-methoxy-6-polyprenyl-1,4-benzoquinol methylase (EC 2.1.1.201); demethylmenaquinone methyltransferase (EC 2.1.1.163). Genes: ubiE (HNP71_000712, A0A840VA80)
  a 2-methoxy-6-(all-trans-polyprenyl)benzene-1,4-diol + S-adenosyl-L-methionine = a 5-methoxy-2-methyl-3-(all-trans-polyprenyl)benzene-1,4-diol + S-adenosyl-L-homocysteine + H(+) [RHEA:28286]
  a 2-demethylmenaquinol + S-adenosyl-L-methionine = a menaquinol + S-adenosyl-L-homocysteine + H(+) [RHEA:42640]
Member: 3-demethylubiquinol 3-O-methyltransferase (EC 2.1.1.64); 2-polyprenyl-6-hydroxyphenol methylase (EC 2.1.1.222). Genes: ubiG (HNP71_000008, A0A840V8I9)
  a 3-demethylubiquinol + S-adenosyl-L-methionine = a ubiquinol + S-adenosyl-L-homocysteine + H(+) [RHEA:44380]
  a 3-(all-trans-polyprenyl)benzene-1,2-diol + S-adenosyl-L-methionine = a 2-methoxy-6-(all-trans-polyprenyl)phenol + S-adenosyl-L-homocysteine + H(+) [RHEA:31411]
Member: 3-demethoxyubiquinol 3-hydroxylase (EC 1.14.99.60). Genes: coq7 (HNP71_001499, A0A840VPA8)
  a 5-methoxy-2-methyl-3-(all-trans-polyprenyl)benzene-1,4-diol + AH2 + O2 = a 3-demethylubiquinol + A + H2O [RHEA:50908]
Other members. Genes: HNP71_001792 (A0A840VTI8)

Pathway: ubiquinone biosynthesis (cofactor biosynthesis) in Acidocella aromatica.
